Path2Models BMID000000140914: Tryptophan metabolism
Organism: Xanthomonas albilineans (strain GPE PC73 / CFBP 7063)
18 reactions and 22 genes.
The model assigns no subsystems; reactions are grouped by the KEGG pathway of their KEGG reaction, so a group may be only a fragment of its pathway. Arrows are two-way because the pipeline did not curate directions.

1. (S)-3-Hydroxybutanoyl-CoA hydro-lyase, EC 4.2.1.-, 4.2.1.116, 4.2.1.17, 4.2.1.55
   H2O + crotonoyl-CoA(4-) <-> (S)-3-hydroxybutanoyl-CoA(4-)  (intracellular)
   Genes: XALc_2548 or XALc_1985 or MetaCyc_GJN1_911_MONOMER or MetaCyc_GJN1_1059_MONOMER or MetaCyc_GJN1_1062_MONOMER

2. (S)-3-Hydroxybutanoyl-CoA:NAD+ oxidoreductase, EC 1.1.1.157, 1.1.1.211, 1.1.1.35
   H(+) + NADH(2-) + acetoacetyl-CoA(4-) <-> (S)-3-hydroxybutanoyl-CoA(4-) + NAD(+)  (intracellular)
   Genes: XALc_1594 or XALc_2548

3. 2-oxoadipate dehydrogenase complex, EC 1.2.1.52, 1.2.4.2, 1.8.1.4, 2.3.1.61
   CoA + 2-oxoadipate(2-) + NAD(+) <-> NADH(2-) + CO(2) + glutaryl-CoA(5-)  (intracellular)
   Genes: XALc_1668

4. 2-Amino-3-carboxymuconate semialdehyde carboxy-lyase, EC 4.1.1.45
   2 H(+) + cis,cis-2-amino-3-(3-oxoprop-1-enyl)but-2-enedioate <-> CO(2) + 2-aminomuconic 6-semialdehyde  (intracellular)

5. 2-Aminomuconate semialdehyde:NAD+ 6-oxidoreductase, EC 1.2.1.32
   H2O + 2-aminomuconic 6-semialdehyde + NAD(+) <-> 2 H(+) + NADH(2-) + 2-Aminomuconate  (intracellular)
   Genes: MetaCyc_GJN1_2098_MONOMER

6. 2-aminomuconate aminohydrolase, EC 3.5.99.5
   H(+) + H2O + 2-Aminomuconate <-> H(+) + NH4(+) + (3E)-2-oxohex-3-enedioate  (intracellular)

7. Indole-3-acetaldehyde:NAD+ oxidoreductase, EC 1.2.1.3
   H2O + indole-3-acetaldehyde + NAD(+) <-> 2 H(+) + NADH(2-) + indole-3-acetate  (intracellular)
   Genes: XALc_1221 or MetaCyc_GJN1_1047_MONOMER

8. 5-Hydroxyindoleacetaldehyde:NAD+ oxidoreductase, EC 1.2.1.3
   2 H(+) + NADH(2-) + (5-hydroxyindol-3-yl)acetate <-> (5-hydroxyindol-3-yl)acetaldehyde + H2O + NAD(+)  (intracellular)
   Genes: XALc_1221 or MetaCyc_GJN1_1047_MONOMER

9. 5-hydroxyindoleacetaldehyde:oxygen oxidoreductase, EC 1.2.3.1
   H(+) + (5-hydroxyindol-3-yl)acetate + hydrogen peroxide <-> (5-hydroxyindol-3-yl)acetaldehyde + H2O + dioxygen  (intracellular)
   Genes: XALc_1221

10. R02670, EC 1.11.1.21, 1.11.1.6
   2 H(+) + 2 hydrogen peroxide + 2 superoxide + Cinnavalininate <-> 2 3-hydroxyanthranilate + 4 dioxygen  (intracellular)
   Genes: XALc_0265 or XALc_2991 or XALc_0959

11. 3-Hydroxyanthranilate:oxygen 3,4-oxidoreductase (decyclizing), EC 1.13.11.6
   H(+) + cis,cis-2-amino-3-(3-oxoprop-1-enyl)but-2-enedioate <-> 3-hydroxyanthranilate + dioxygen  (intracellular)
   Genes: XALc_1752 or MetaCyc_GJN1_1749_MONOMER

12. 3-Hydroxy-L-kynurenine hydrolase, EC 3.7.1.3
   H2O + 3-hydroxy-L-kynurenine zwitterion <-> H(+) + L-alanine zwitterion + 3-hydroxyanthranilate  (intracellular)
   Genes: XALc_1754 or MetaCyc_GJN1_1751_MONOMER

13. Formylkynurenine hydrolase, EC 3.7.1.3
   H(+) + N-formylanthranilate + L-alanine zwitterion <-> N-formyl-L-kynurenine zwitterion + H2O  (intracellular)
   Genes: XALc_1754

14. L-tryptophan:oxygen 2,3-oxidoreductase (decyclizing), EC 1.13.11.11, 1.13.11.52
   dioxygen + L-tryptophan zwitterion <-> N-formyl-L-kynurenine zwitterion  (intracellular)
   Genes: XALc_2742

15. L-Kynurenine hydrolase, EC 3.7.1.3
   H2O + L-kynurenine zwitterion <-> H(+) + anthranilate + L-alanine zwitterion  (intracellular)
   Genes: XALc_1754 or MetaCyc_GJN1_1751_MONOMER

16. L-Kynurenine,NADPH:oxygen oxidoreductase (3-hydroxylating), EC 1.14.13.9
   H2O + NADP(+) + 3-hydroxy-L-kynurenine zwitterion <-> H(+) + L-kynurenine zwitterion + dioxygen + NADPH  (intracellular)
   Genes: XALc_1755 or MetaCyc_GJN1_1752_MONOMER

17. Acetyl-CoA:acetyl-CoA C-acetyltransferase, EC 2.3.1.16, 2.3.1.9
   CoA + acetoacetyl-CoA(4-) <-> 2 acetyl-CoA(4-)  (intracellular)
   Genes: XALc_2525 or XALc_3086

18. R04293
   H2O + quinolinate(2-) <-> cis,cis-2-amino-3-(3-oxoprop-1-enyl)but-2-enedioate  (intracellular)